Oropetium_20150105_08055 targets (part 5 of 6)
Oropetium thomaeum, PlantRegMap

Method: promoter scan with the factor's binding motif, no further support

Genes with the motif in their promoter, continued:
Oropetium_20150105_18809, Oropetium_20150105_18810, Oropetium_20150105_18826, Oropetium_20150105_18830, Oropetium_20150105_18840, Oropetium_20150105_18841, Oropetium_20150105_18844, Oropetium_20150105_18851, Oropetium_20150105_18852, Oropetium_20150105_18854, Oropetium_20150105_18860, Oropetium_20150105_18861, Oropetium_20150105_18864, Oropetium_20150105_18868, Oropetium_20150105_18881, Oropetium_20150105_18890, Oropetium_20150105_18896, Oropetium_20150105_18898, Oropetium_20150105_18906, Oropetium_20150105_18914, Oropetium_20150105_18916, Oropetium_20150105_18918, Oropetium_20150105_18919, Oropetium_20150105_18920, Oropetium_20150105_18926,
Oropetium_20150105_18929, Oropetium_20150105_18930, Oropetium_20150105_18931, Oropetium_20150105_18937, Oropetium_20150105_18938, Oropetium_20150105_18942, Oropetium_20150105_18950, Oropetium_20150105_18953, Oropetium_20150105_18955, Oropetium_20150105_18958, Oropetium_20150105_18959, Oropetium_20150105_18971, Oropetium_20150105_18978, Oropetium_20150105_18981, Oropetium_20150105_18982, Oropetium_20150105_18986, Oropetium_20150105_18996, Oropetium_20150105_18998, Oropetium_20150105_19000, Oropetium_20150105_19006, Oropetium_20150105_19007, Oropetium_20150105_19018, Oropetium_20150105_19020, Oropetium_20150105_19021, Oropetium_20150105_19022,
Oropetium_20150105_19028, Oropetium_20150105_19040, Oropetium_20150105_19042, Oropetium_20150105_19046, Oropetium_20150105_19047, Oropetium_20150105_19048, Oropetium_20150105_19049, Oropetium_20150105_19055, Oropetium_20150105_19057, Oropetium_20150105_19063, Oropetium_20150105_19064, Oropetium_20150105_19065, Oropetium_20150105_19072, Oropetium_20150105_19073, Oropetium_20150105_19075, Oropetium_20150105_19081, Oropetium_20150105_19082, Oropetium_20150105_19092, Oropetium_20150105_19094, Oropetium_20150105_19095, Oropetium_20150105_19106, Oropetium_20150105_19110, Oropetium_20150105_19111, Oropetium_20150105_19117, Oropetium_20150105_19120,
Oropetium_20150105_19121, Oropetium_20150105_19123, Oropetium_20150105_19125, Oropetium_20150105_19126, Oropetium_20150105_19127, Oropetium_20150105_19135, Oropetium_20150105_19142, Oropetium_20150105_19147, Oropetium_20150105_19157, Oropetium_20150105_19164, Oropetium_20150105_19168, Oropetium_20150105_19177, Oropetium_20150105_19178, Oropetium_20150105_19185, Oropetium_20150105_19186, Oropetium_20150105_19199, Oropetium_20150105_19203, Oropetium_20150105_19205, Oropetium_20150105_19210, Oropetium_20150105_19211, Oropetium_20150105_19212, Oropetium_20150105_19214, Oropetium_20150105_19215, Oropetium_20150105_19217, Oropetium_20150105_19220,
Oropetium_20150105_19224, Oropetium_20150105_19232, Oropetium_20150105_19236, Oropetium_20150105_19238, Oropetium_20150105_19239, Oropetium_20150105_19240, Oropetium_20150105_19250, Oropetium_20150105_19255, Oropetium_20150105_19264, Oropetium_20150105_19269, Oropetium_20150105_19270, Oropetium_20150105_19274, Oropetium_20150105_19283, Oropetium_20150105_19290, Oropetium_20150105_19291, Oropetium_20150105_19292, Oropetium_20150105_19299, Oropetium_20150105_19303, Oropetium_20150105_19304, Oropetium_20150105_19311, Oropetium_20150105_19312, Oropetium_20150105_19314, Oropetium_20150105_19319, Oropetium_20150105_19323, Oropetium_20150105_19324,
Oropetium_20150105_19326, Oropetium_20150105_19330, Oropetium_20150105_19332, Oropetium_20150105_19338, Oropetium_20150105_19339, Oropetium_20150105_19346, Oropetium_20150105_19348, Oropetium_20150105_19351, Oropetium_20150105_19360, Oropetium_20150105_19374, Oropetium_20150105_19379, Oropetium_20150105_19380, Oropetium_20150105_19385, Oropetium_20150105_19389, Oropetium_20150105_19392, Oropetium_20150105_19393, Oropetium_20150105_19395, Oropetium_20150105_19396, Oropetium_20150105_19398, Oropetium_20150105_19400, Oropetium_20150105_19401, Oropetium_20150105_19406, Oropetium_20150105_19409, Oropetium_20150105_19413, Oropetium_20150105_19422,
Oropetium_20150105_19426, Oropetium_20150105_19428, Oropetium_20150105_19429, Oropetium_20150105_19430, Oropetium_20150105_19433, Oropetium_20150105_19438, Oropetium_20150105_19442, Oropetium_20150105_19443, Oropetium_20150105_19451, Oropetium_20150105_19456, Oropetium_20150105_19460, Oropetium_20150105_19461, Oropetium_20150105_19465, Oropetium_20150105_19467, Oropetium_20150105_19469, Oropetium_20150105_19474, Oropetium_20150105_19475, Oropetium_20150105_19483, Oropetium_20150105_19487, Oropetium_20150105_19489, Oropetium_20150105_19497, Oropetium_20150105_19500, Oropetium_20150105_19509, Oropetium_20150105_19515, Oropetium_20150105_19524,
Oropetium_20150105_19526, Oropetium_20150105_19533, Oropetium_20150105_19534, Oropetium_20150105_19535, Oropetium_20150105_19546, Oropetium_20150105_19547, Oropetium_20150105_19548, Oropetium_20150105_19549, Oropetium_20150105_19554, Oropetium_20150105_19555, Oropetium_20150105_19563, Oropetium_20150105_19569, Oropetium_20150105_19581, Oropetium_20150105_19590, Oropetium_20150105_19592, Oropetium_20150105_19596, Oropetium_20150105_19597, Oropetium_20150105_19603, Oropetium_20150105_19604, Oropetium_20150105_19608, Oropetium_20150105_19614, Oropetium_20150105_19619, Oropetium_20150105_19620, Oropetium_20150105_19622, Oropetium_20150105_19635,
Oropetium_20150105_19637, Oropetium_20150105_19639, Oropetium_20150105_19642, Oropetium_20150105_19646, Oropetium_20150105_19649, Oropetium_20150105_19651, Oropetium_20150105_19653, Oropetium_20150105_19661, Oropetium_20150105_19666, Oropetium_20150105_19672, Oropetium_20150105_19673, Oropetium_20150105_19675, Oropetium_20150105_19679, Oropetium_20150105_19685, Oropetium_20150105_19688, Oropetium_20150105_19694, Oropetium_20150105_19705, Oropetium_20150105_19706, Oropetium_20150105_19713, Oropetium_20150105_19715, Oropetium_20150105_19716, Oropetium_20150105_19720, Oropetium_20150105_19721, Oropetium_20150105_19727, Oropetium_20150105_19732,
Oropetium_20150105_19739, Oropetium_20150105_19741, Oropetium_20150105_19743, Oropetium_20150105_19758, Oropetium_20150105_19761, Oropetium_20150105_19766, Oropetium_20150105_19775, Oropetium_20150105_19777, Oropetium_20150105_19778, Oropetium_20150105_19779, Oropetium_20150105_19782, Oropetium_20150105_19783, Oropetium_20150105_19787, Oropetium_20150105_19791, Oropetium_20150105_19793, Oropetium_20150105_19798, Oropetium_20150105_19799, Oropetium_20150105_19805, Oropetium_20150105_19806, Oropetium_20150105_19809, Oropetium_20150105_19818, Oropetium_20150105_19821, Oropetium_20150105_19834, Oropetium_20150105_19841, Oropetium_20150105_19843,
Oropetium_20150105_19846, Oropetium_20150105_19849, Oropetium_20150105_19851, Oropetium_20150105_19852, Oropetium_20150105_19855, Oropetium_20150105_19865, Oropetium_20150105_19869, Oropetium_20150105_19878, Oropetium_20150105_19881, Oropetium_20150105_19885, Oropetium_20150105_19887, Oropetium_20150105_19890, Oropetium_20150105_19891, Oropetium_20150105_19895, Oropetium_20150105_19896, Oropetium_20150105_19917, Oropetium_20150105_19925, Oropetium_20150105_19927, Oropetium_20150105_19936, Oropetium_20150105_19945, Oropetium_20150105_19948, Oropetium_20150105_19949, Oropetium_20150105_19954, Oropetium_20150105_19955, Oropetium_20150105_19960,
Oropetium_20150105_19962, Oropetium_20150105_19963, Oropetium_20150105_19967, Oropetium_20150105_19968, Oropetium_20150105_19969, Oropetium_20150105_19980, Oropetium_20150105_19989, Oropetium_20150105_19999, Oropetium_20150105_20000, Oropetium_20150105_20003, Oropetium_20150105_20006, Oropetium_20150105_20007, Oropetium_20150105_20009, Oropetium_20150105_20012, Oropetium_20150105_20013, Oropetium_20150105_20015, Oropetium_20150105_20021, Oropetium_20150105_20025, Oropetium_20150105_20028, Oropetium_20150105_20029, Oropetium_20150105_20034, Oropetium_20150105_20035, Oropetium_20150105_20039, Oropetium_20150105_20054, Oropetium_20150105_20055,
Oropetium_20150105_20066, Oropetium_20150105_20085, Oropetium_20150105_20087, Oropetium_20150105_20088, Oropetium_20150105_20090, Oropetium_20150105_20107, Oropetium_20150105_20109, Oropetium_20150105_20119, Oropetium_20150105_20125, Oropetium_20150105_20127, Oropetium_20150105_20139, Oropetium_20150105_20143, Oropetium_20150105_20144, Oropetium_20150105_20151, Oropetium_20150105_20152, Oropetium_20150105_20155, Oropetium_20150105_20160, Oropetium_20150105_20161, Oropetium_20150105_20163, Oropetium_20150105_20164, Oropetium_20150105_20170, Oropetium_20150105_20172, Oropetium_20150105_20174, Oropetium_20150105_20184, Oropetium_20150105_20198,
Oropetium_20150105_20203, Oropetium_20150105_20207, Oropetium_20150105_20209, Oropetium_20150105_20214, Oropetium_20150105_20216, Oropetium_20150105_20217, Oropetium_20150105_20218, Oropetium_20150105_20227, Oropetium_20150105_20233, Oropetium_20150105_20239, Oropetium_20150105_20246, Oropetium_20150105_20248, Oropetium_20150105_20257, Oropetium_20150105_20260, Oropetium_20150105_20263, Oropetium_20150105_20270, Oropetium_20150105_20271, Oropetium_20150105_20274, Oropetium_20150105_20277, Oropetium_20150105_20278, Oropetium_20150105_20284, Oropetium_20150105_20287, Oropetium_20150105_20289, Oropetium_20150105_20294, Oropetium_20150105_20295,
Oropetium_20150105_20297, Oropetium_20150105_20314, Oropetium_20150105_20321, Oropetium_20150105_20326, Oropetium_20150105_20336, Oropetium_20150105_20340, Oropetium_20150105_20342, Oropetium_20150105_20343, Oropetium_20150105_20344, Oropetium_20150105_20355, Oropetium_20150105_20360, Oropetium_20150105_20362, Oropetium_20150105_20367, Oropetium_20150105_20378, Oropetium_20150105_20380, Oropetium_20150105_20387, Oropetium_20150105_20390, Oropetium_20150105_20397, Oropetium_20150105_20403, Oropetium_20150105_20407, Oropetium_20150105_20411, Oropetium_20150105_20416, Oropetium_20150105_20418, Oropetium_20150105_20427, Oropetium_20150105_20439,
Oropetium_20150105_20442, Oropetium_20150105_20446, Oropetium_20150105_20450, Oropetium_20150105_20456, Oropetium_20150105_20459, Oropetium_20150105_20469, Oropetium_20150105_20470, Oropetium_20150105_20475, Oropetium_20150105_20477, Oropetium_20150105_20478, Oropetium_20150105_20481, Oropetium_20150105_20486, Oropetium_20150105_20490, Oropetium_20150105_20491, Oropetium_20150105_20500, Oropetium_20150105_20504, Oropetium_20150105_20506, Oropetium_20150105_20520, Oropetium_20150105_20526, Oropetium_20150105_20529, Oropetium_20150105_20532, Oropetium_20150105_20538, Oropetium_20150105_20540, Oropetium_20150105_20541, Oropetium_20150105_20544,
Oropetium_20150105_20548, Oropetium_20150105_20551, Oropetium_20150105_20558, Oropetium_20150105_20561, Oropetium_20150105_20564, Oropetium_20150105_20568, Oropetium_20150105_20571, Oropetium_20150105_20581, Oropetium_20150105_20588, Oropetium_20150105_20598, Oropetium_20150105_20601, Oropetium_20150105_20607, Oropetium_20150105_20610, Oropetium_20150105_20612, Oropetium_20150105_20616, Oropetium_20150105_20619, Oropetium_20150105_20621, Oropetium_20150105_20625, Oropetium_20150105_20628, Oropetium_20150105_20630, Oropetium_20150105_20631, Oropetium_20150105_20656, Oropetium_20150105_20657, Oropetium_20150105_20658, Oropetium_20150105_20662,
Oropetium_20150105_20663, Oropetium_20150105_20685, Oropetium_20150105_20686, Oropetium_20150105_20687, Oropetium_20150105_20708, Oropetium_20150105_20712, Oropetium_20150105_20732, Oropetium_20150105_20736, Oropetium_20150105_20740, Oropetium_20150105_20743, Oropetium_20150105_20745, Oropetium_20150105_20751, Oropetium_20150105_20762, Oropetium_20150105_20763, Oropetium_20150105_20764, Oropetium_20150105_20769, Oropetium_20150105_20778, Oropetium_20150105_20779, Oropetium_20150105_20781, Oropetium_20150105_20782, Oropetium_20150105_20783, Oropetium_20150105_20786, Oropetium_20150105_20789, Oropetium_20150105_20790, Oropetium_20150105_20793,
Oropetium_20150105_20798, Oropetium_20150105_20808, Oropetium_20150105_20813, Oropetium_20150105_20814, Oropetium_20150105_20817, Oropetium_20150105_20830, Oropetium_20150105_20833, Oropetium_20150105_20839, Oropetium_20150105_20841, Oropetium_20150105_20846, Oropetium_20150105_20850, Oropetium_20150105_20855, Oropetium_20150105_20861, Oropetium_20150105_20862, Oropetium_20150105_20865, Oropetium_20150105_20871, Oropetium_20150105_20884, Oropetium_20150105_20887, Oropetium_20150105_20890, Oropetium_20150105_20891, Oropetium_20150105_20892, Oropetium_20150105_20909, Oropetium_20150105_20914, Oropetium_20150105_20918, Oropetium_20150105_20924,
Oropetium_20150105_20931, Oropetium_20150105_20932, Oropetium_20150105_20935, Oropetium_20150105_20953, Oropetium_20150105_20954, Oropetium_20150105_20956, Oropetium_20150105_20959, Oropetium_20150105_20961, Oropetium_20150105_20962, Oropetium_20150105_20971, Oropetium_20150105_20977, Oropetium_20150105_20981, Oropetium_20150105_20984, Oropetium_20150105_20995, Oropetium_20150105_20997, Oropetium_20150105_20998, Oropetium_20150105_21011, Oropetium_20150105_21012, Oropetium_20150105_21020, Oropetium_20150105_21025, Oropetium_20150105_21026, Oropetium_20150105_21039, Oropetium_20150105_21043, Oropetium_20150105_21044, Oropetium_20150105_21048,
Oropetium_20150105_21052, Oropetium_20150105_21055, Oropetium_20150105_21061, Oropetium_20150105_21065, Oropetium_20150105_21072, Oropetium_20150105_21073, Oropetium_20150105_21076, Oropetium_20150105_21086, Oropetium_20150105_21088, Oropetium_20150105_21095, Oropetium_20150105_21096, Oropetium_20150105_21098, Oropetium_20150105_21103, Oropetium_20150105_21104, Oropetium_20150105_21110, Oropetium_20150105_21115, Oropetium_20150105_21126, Oropetium_20150105_21135, Oropetium_20150105_21140, Oropetium_20150105_21141, Oropetium_20150105_21144, Oropetium_20150105_21146, Oropetium_20150105_21151, Oropetium_20150105_21154, Oropetium_20150105_21155,
Oropetium_20150105_21156, Oropetium_20150105_21163, Oropetium_20150105_21165, Oropetium_20150105_21167, Oropetium_20150105_21168, Oropetium_20150105_21178, Oropetium_20150105_21186, Oropetium_20150105_21189, Oropetium_20150105_21194, Oropetium_20150105_21203, Oropetium_20150105_21205, Oropetium_20150105_21206, Oropetium_20150105_21228, Oropetium_20150105_21234, Oropetium_20150105_21236, Oropetium_20150105_21239, Oropetium_20150105_21253, Oropetium_20150105_21254, Oropetium_20150105_21256, Oropetium_20150105_21257, Oropetium_20150105_21259, Oropetium_20150105_21260, Oropetium_20150105_21264, Oropetium_20150105_21266, Oropetium_20150105_21275,
Oropetium_20150105_21276, Oropetium_20150105_21277, Oropetium_20150105_21281, Oropetium_20150105_21286, Oropetium_20150105_21293, Oropetium_20150105_21298, Oropetium_20150105_21299, Oropetium_20150105_21300, Oropetium_20150105_21302, Oropetium_20150105_21306, Oropetium_20150105_21309, Oropetium_20150105_21310, Oropetium_20150105_21311, Oropetium_20150105_21312, Oropetium_20150105_21327, Oropetium_20150105_21328, Oropetium_20150105_21329, Oropetium_20150105_21331, Oropetium_20150105_21332, Oropetium_20150105_21334, Oropetium_20150105_21340, Oropetium_20150105_21342, Oropetium_20150105_21347, Oropetium_20150105_21348, Oropetium_20150105_21351,
Oropetium_20150105_21357, Oropetium_20150105_21362, Oropetium_20150105_21364, Oropetium_20150105_21369, Oropetium_20150105_21378, Oropetium_20150105_21389, Oropetium_20150105_21398, Oropetium_20150105_21399, Oropetium_20150105_21402, Oropetium_20150105_21405, Oropetium_20150105_21407, Oropetium_20150105_21415, Oropetium_20150105_21416, Oropetium_20150105_21422, Oropetium_20150105_21424, Oropetium_20150105_21427, Oropetium_20150105_21428, Oropetium_20150105_21433, Oropetium_20150105_21435, Oropetium_20150105_21436, Oropetium_20150105_21437, Oropetium_20150105_21441, Oropetium_20150105_21448, Oropetium_20150105_21453, Oropetium_20150105_21454,
Oropetium_20150105_21455, Oropetium_20150105_21459, Oropetium_20150105_21462, Oropetium_20150105_21464, Oropetium_20150105_21465, Oropetium_20150105_21466, Oropetium_20150105_21470, Oropetium_20150105_21474, Oropetium_20150105_21477, Oropetium_20150105_21479, Oropetium_20150105_21481, Oropetium_20150105_21486, Oropetium_20150105_21492, Oropetium_20150105_21506, Oropetium_20150105_21507, Oropetium_20150105_21526, Oropetium_20150105_21541, Oropetium_20150105_21542, Oropetium_20150105_21543, Oropetium_20150105_21546, Oropetium_20150105_21549, Oropetium_20150105_21561, Oropetium_20150105_21562, Oropetium_20150105_21568, Oropetium_20150105_21570,
Oropetium_20150105_21581, Oropetium_20150105_21585, Oropetium_20150105_21586, Oropetium_20150105_21587, Oropetium_20150105_21599, Oropetium_20150105_21603, Oropetium_20150105_21609, Oropetium_20150105_21610, Oropetium_20150105_21613, Oropetium_20150105_21619, Oropetium_20150105_21623, Oropetium_20150105_21624, Oropetium_20150105_21631, Oropetium_20150105_21635, Oropetium_20150105_21637, Oropetium_20150105_21660, Oropetium_20150105_21661, Oropetium_20150105_21671, Oropetium_20150105_21682, Oropetium_20150105_21685, Oropetium_20150105_21690, Oropetium_20150105_21693, Oropetium_20150105_21695, Oropetium_20150105_21696, Oropetium_20150105_21697,
Oropetium_20150105_21700, Oropetium_20150105_21701, Oropetium_20150105_21709, Oropetium_20150105_21711, Oropetium_20150105_21712, Oropetium_20150105_21715, Oropetium_20150105_21716, Oropetium_20150105_21722, Oropetium_20150105_21726, Oropetium_20150105_21737, Oropetium_20150105_21740, Oropetium_20150105_21745, Oropetium_20150105_21751, Oropetium_20150105_21753, Oropetium_20150105_21754, Oropetium_20150105_21755, Oropetium_20150105_21758, Oropetium_20150105_21762, Oropetium_20150105_21771, Oropetium_20150105_21776, Oropetium_20150105_21777, Oropetium_20150105_21779, Oropetium_20150105_21782, Oropetium_20150105_21790, Oropetium_20150105_21792,
Oropetium_20150105_21794, Oropetium_20150105_21803, Oropetium_20150105_21804, Oropetium_20150105_21805, Oropetium_20150105_21806, Oropetium_20150105_21807, Oropetium_20150105_21809, Oropetium_20150105_21816, Oropetium_20150105_21826, Oropetium_20150105_21827, Oropetium_20150105_21831, Oropetium_20150105_21832, Oropetium_20150105_21833, Oropetium_20150105_21841, Oropetium_20150105_21849, Oropetium_20150105_21850, Oropetium_20150105_21854, Oropetium_20150105_21855, Oropetium_20150105_21861, Oropetium_20150105_21867, Oropetium_20150105_21876, Oropetium_20150105_21882, Oropetium_20150105_21883, Oropetium_20150105_21886, Oropetium_20150105_21898,
Oropetium_20150105_21915, Oropetium_20150105_21918, Oropetium_20150105_21920, Oropetium_20150105_21925, Oropetium_20150105_21927, Oropetium_20150105_21928, Oropetium_20150105_21929, Oropetium_20150105_21932, Oropetium_20150105_21933, Oropetium_20150105_21935, Oropetium_20150105_21936, Oropetium_20150105_21937, Oropetium_20150105_21938, Oropetium_20150105_21939, Oropetium_20150105_21943, Oropetium_20150105_21945, Oropetium_20150105_21948, Oropetium_20150105_21953, Oropetium_20150105_21956, Oropetium_20150105_21961, Oropetium_20150105_21966, Oropetium_20150105_21972, Oropetium_20150105_21974, Oropetium_20150105_21977, Oropetium_20150105_21978,
Oropetium_20150105_21980, Oropetium_20150105_21985, Oropetium_20150105_21988, Oropetium_20150105_21996, Oropetium_20150105_22008, Oropetium_20150105_22015, Oropetium_20150105_22016, Oropetium_20150105_22017, Oropetium_20150105_22023, Oropetium_20150105_22024, Oropetium_20150105_22032, Oropetium_20150105_22048, Oropetium_20150105_22057, Oropetium_20150105_22059, Oropetium_20150105_22061, Oropetium_20150105_22062, Oropetium_20150105_22064, Oropetium_20150105_22077, Oropetium_20150105_22078, Oropetium_20150105_22081, Oropetium_20150105_22082, Oropetium_20150105_22100, Oropetium_20150105_22102, Oropetium_20150105_22106, Oropetium_20150105_22107,
Oropetium_20150105_22108, Oropetium_20150105_22109, Oropetium_20150105_22115, Oropetium_20150105_22116, Oropetium_20150105_22118, Oropetium_20150105_22119, Oropetium_20150105_22120, Oropetium_20150105_22134, Oropetium_20150105_22140, Oropetium_20150105_22141, Oropetium_20150105_22149, Oropetium_20150105_22155, Oropetium_20150105_22161, Oropetium_20150105_22162, Oropetium_20150105_22164, Oropetium_20150105_22168, Oropetium_20150105_22169, Oropetium_20150105_22170, Oropetium_20150105_22174, Oropetium_20150105_22178, Oropetium_20150105_22181, Oropetium_20150105_22185, Oropetium_20150105_22188, Oropetium_20150105_22199, Oropetium_20150105_22201,
Oropetium_20150105_22202, Oropetium_20150105_22204, Oropetium_20150105_22207, Oropetium_20150105_22208, Oropetium_20150105_22209, Oropetium_20150105_22211, Oropetium_20150105_22212, Oropetium_20150105_22216, Oropetium_20150105_22219, Oropetium_20150105_22222, Oropetium_20150105_22223, Oropetium_20150105_22225, Oropetium_20150105_22235, Oropetium_20150105_22238, Oropetium_20150105_22243, Oropetium_20150105_22254, Oropetium_20150105_22256, Oropetium_20150105_22259, Oropetium_20150105_22261, Oropetium_20150105_22266, Oropetium_20150105_22272, Oropetium_20150105_22275, Oropetium_20150105_22283, Oropetium_20150105_22291, Oropetium_20150105_22293,
Oropetium_20150105_22294, Oropetium_20150105_22298, Oropetium_20150105_22307, Oropetium_20150105_22308, Oropetium_20150105_22309, Oropetium_20150105_22315, Oropetium_20150105_22320, Oropetium_20150105_22322, Oropetium_20150105_22325, Oropetium_20150105_22341, Oropetium_20150105_22342, Oropetium_20150105_22350, Oropetium_20150105_22356, Oropetium_20150105_22359, Oropetium_20150105_22364, Oropetium_20150105_22368, Oropetium_20150105_22369, Oropetium_20150105_22378, Oropetium_20150105_22381, Oropetium_20150105_22384, Oropetium_20150105_22385, Oropetium_20150105_22386, Oropetium_20150105_22390, Oropetium_20150105_22393, Oropetium_20150105_22395,
Oropetium_20150105_22397, Oropetium_20150105_22398, Oropetium_20150105_22419, Oropetium_20150105_22421, Oropetium_20150105_22423, Oropetium_20150105_22427, Oropetium_20150105_22444, Oropetium_20150105_22452, Oropetium_20150105_22460, Oropetium_20150105_22462, Oropetium_20150105_22467, Oropetium_20150105_22470, Oropetium_20150105_22473, Oropetium_20150105_22496, Oropetium_20150105_22498, Oropetium_20150105_22499, Oropetium_20150105_22505, Oropetium_20150105_22521, Oropetium_20150105_22522, Oropetium_20150105_22529, Oropetium_20150105_22530, Oropetium_20150105_22531, Oropetium_20150105_22532, Oropetium_20150105_22535, Oropetium_20150105_22538,
Oropetium_20150105_22539, Oropetium_20150105_22541, Oropetium_20150105_22546, Oropetium_20150105_22548, Oropetium_20150105_22553, Oropetium_20150105_22554, Oropetium_20150105_22560, Oropetium_20150105_22562, Oropetium_20150105_22566, Oropetium_20150105_22571, Oropetium_20150105_22575, Oropetium_20150105_22577, Oropetium_20150105_22578, Oropetium_20150105_22581, Oropetium_20150105_22582, Oropetium_20150105_22589, Oropetium_20150105_22604, Oropetium_20150105_22606, Oropetium_20150105_22619, Oropetium_20150105_22620, Oropetium_20150105_22621, Oropetium_20150105_22627, Oropetium_20150105_22630, Oropetium_20150105_22632, Oropetium_20150105_22641,
Oropetium_20150105_22642, Oropetium_20150105_22654, Oropetium_20150105_22658, Oropetium_20150105_22667, Oropetium_20150105_22674, Oropetium_20150105_22675, Oropetium_20150105_22677, Oropetium_20150105_22679, Oropetium_20150105_22680, Oropetium_20150105_22684, Oropetium_20150105_22693, Oropetium_20150105_22695, Oropetium_20150105_22696, Oropetium_20150105_22697, Oropetium_20150105_22710, Oropetium_20150105_22715, Oropetium_20150105_22724, Oropetium_20150105_22729, Oropetium_20150105_22734, Oropetium_20150105_22735, Oropetium_20150105_22740, Oropetium_20150105_22743, Oropetium_20150105_22749, Oropetium_20150105_22755, Oropetium_20150105_22757,
Oropetium_20150105_22760, Oropetium_20150105_22771, Oropetium_20150105_22780, Oropetium_20150105_22784, Oropetium_20150105_22786, Oropetium_20150105_22789, Oropetium_20150105_22805, Oropetium_20150105_22806, Oropetium_20150105_22809, Oropetium_20150105_22810, Oropetium_20150105_22813, Oropetium_20150105_22818, Oropetium_20150105_22828, Oropetium_20150105_22842, Oropetium_20150105_22851, Oropetium_20150105_22853, Oropetium_20150105_22858, Oropetium_20150105_22864, Oropetium_20150105_22866, Oropetium_20150105_22867, Oropetium_20150105_22871, Oropetium_20150105_22873, Oropetium_20150105_22876, Oropetium_20150105_22885, Oropetium_20150105_22888,
Oropetium_20150105_22895, Oropetium_20150105_22898, Oropetium_20150105_22904, Oropetium_20150105_22906, Oropetium_20150105_22907, Oropetium_20150105_22909, Oropetium_20150105_22911, Oropetium_20150105_22914, Oropetium_20150105_22916, Oropetium_20150105_22925, Oropetium_20150105_22927, Oropetium_20150105_22937, Oropetium_20150105_22938, Oropetium_20150105_22939, Oropetium_20150105_22944, Oropetium_20150105_22945, Oropetium_20150105_22946, Oropetium_20150105_22958, Oropetium_20150105_22960, Oropetium_20150105_22965, Oropetium_20150105_22971, Oropetium_20150105_22974, Oropetium_20150105_22975, Oropetium_20150105_22979, Oropetium_20150105_22981,
Oropetium_20150105_22983, Oropetium_20150105_22996, Oropetium_20150105_22997, Oropetium_20150105_22998, Oropetium_20150105_23000, Oropetium_20150105_23006, Oropetium_20150105_23009, Oropetium_20150105_23017, Oropetium_20150105_23019, Oropetium_20150105_23021, Oropetium_20150105_23022, Oropetium_20150105_23023, Oropetium_20150105_23025, Oropetium_20150105_23026, Oropetium_20150105_23036, Oropetium_20150105_23042, Oropetium_20150105_23044, Oropetium_20150105_23045, Oropetium_20150105_23049, Oropetium_20150105_23050, Oropetium_20150105_23053, Oropetium_20150105_23054, Oropetium_20150105_23065, Oropetium_20150105_23069, Oropetium_20150105_23072,
Oropetium_20150105_23089, Oropetium_20150105_23090, Oropetium_20150105_23091, Oropetium_20150105_23093, Oropetium_20150105_23099, Oropetium_20150105_23105, Oropetium_20150105_23107, Oropetium_20150105_23117, Oropetium_20150105_23127, Oropetium_20150105_23134, Oropetium_20150105_23136, Oropetium_20150105_23140, Oropetium_20150105_23142, Oropetium_20150105_23145, Oropetium_20150105_23155, Oropetium_20150105_23164, Oropetium_20150105_23168, Oropetium_20150105_23170, Oropetium_20150105_23172, Oropetium_20150105_23173, Oropetium_20150105_23174, Oropetium_20150105_23175, Oropetium_20150105_23176, Oropetium_20150105_23184, Oropetium_20150105_23186,
Oropetium_20150105_23188, Oropetium_20150105_23191, Oropetium_20150105_23192, Oropetium_20150105_23205, Oropetium_20150105_23207, Oropetium_20150105_23208, Oropetium_20150105_23210, Oropetium_20150105_23216, Oropetium_20150105_23220, Oropetium_20150105_23230, Oropetium_20150105_23233, Oropetium_20150105_23236, Oropetium_20150105_23244, Oropetium_20150105_23247, Oropetium_20150105_23248, Oropetium_20150105_23250, Oropetium_20150105_23251, Oropetium_20150105_23252, Oropetium_20150105_23255, Oropetium_20150105_23275, Oropetium_20150105_23283, Oropetium_20150105_23290, Oropetium_20150105_23294, Oropetium_20150105_23299, Oropetium_20150105_23300,
Oropetium_20150105_23303, Oropetium_20150105_23307, Oropetium_20150105_23308, Oropetium_20150105_23311, Oropetium_20150105_23313, Oropetium_20150105_23317, Oropetium_20150105_23318, Oropetium_20150105_23320, Oropetium_20150105_23325, Oropetium_20150105_23326, Oropetium_20150105_23327, Oropetium_20150105_23339, Oropetium_20150105_23343, Oropetium_20150105_23346, Oropetium_20150105_23355, Oropetium_20150105_23356, Oropetium_20150105_23363, Oropetium_20150105_23364, Oropetium_20150105_23365, Oropetium_20150105_23388, Oropetium_20150105_23396, Oropetium_20150105_23403, Oropetium_20150105_23408, Oropetium_20150105_23409, Oropetium_20150105_23412,
Oropetium_20150105_23414, Oropetium_20150105_23417, Oropetium_20150105_23427, Oropetium_20150105_23430, Oropetium_20150105_23437, Oropetium_20150105_23442, Oropetium_20150105_23443, Oropetium_20150105_23444, Oropetium_20150105_23452, Oropetium_20150105_23453, Oropetium_20150105_23455, Oropetium_20150105_23462, Oropetium_20150105_23463, Oropetium_20150105_23467, Oropetium_20150105_23470, Oropetium_20150105_23473, Oropetium_20150105_23475, Oropetium_20150105_23479, Oropetium_20150105_23484, Oropetium_20150105_23487, Oropetium_20150105_23488, Oropetium_20150105_23500, Oropetium_20150105_23503, Oropetium_20150105_23505, Oropetium_20150105_23511,
Oropetium_20150105_23520, Oropetium_20150105_23521, Oropetium_20150105_23525, Oropetium_20150105_23527, Oropetium_20150105_23530, Oropetium_20150105_23532, Oropetium_20150105_23533, Oropetium_20150105_23538, Oropetium_20150105_23544, Oropetium_20150105_23545, Oropetium_20150105_23546, Oropetium_20150105_23557, Oropetium_20150105_23563, Oropetium_20150105_23564, Oropetium_20150105_23577, Oropetium_20150105_23579, Oropetium_20150105_23580, Oropetium_20150105_23581, Oropetium_20150105_23584, Oropetium_20150105_23585, Oropetium_20150105_23589, Oropetium_20150105_23590, Oropetium_20150105_23591, Oropetium_20150105_23592, Oropetium_20150105_23593,
Oropetium_20150105_23595, Oropetium_20150105_23597, Oropetium_20150105_23598, Oropetium_20150105_23599, Oropetium_20150105_23601, Oropetium_20150105_23602, Oropetium_20150105_23603, Oropetium_20150105_23604, Oropetium_20150105_23609, Oropetium_20150105_23611, Oropetium_20150105_23615, Oropetium_20150105_23616, Oropetium_20150105_23617, Oropetium_20150105_23624, Oropetium_20150105_23625, Oropetium_20150105_23629, Oropetium_20150105_23630, Oropetium_20150105_23632, Oropetium_20150105_23633, Oropetium_20150105_23645, Oropetium_20150105_23651, Oropetium_20150105_23652, Oropetium_20150105_23657, Oropetium_20150105_23658, Oropetium_20150105_23659
